# Streptomycin biosynthesis - Neobacillus cucumis
KEGG pathway ncm00521
Organism: Neobacillus cucumis (Prokaryotes > Bacteria > Bacilli > Neobacillus)
Projected from a reference pathway through KEGG orthologs, so not all of it need apply to this organism.
Only part of this genome's gene assignments is listed here.
Class: Metabolism > Biosynthesis of other secondary metabolites

Streptomycin is an aminocyclitol-aminoglycoside antibiotic produced by Streptomyces griseus. Streptomycin consists of aminocyclitol (streptidine), 6-deoxyhexose (streptose), and N-methyl-L-glucosamine moieties, which are formed by independent biosynthetic pathways. All of the moieties are derived from D-glucose. The streptidine moiety is synthesized via myo-inositol, which is then oxidized at C-1 and transaminated to give scyllo-inosamine. After phosphorylation, the compound is transamidinated by arginine. The same procedure is repeated at the C-3 position. The streptose moiety is made from D-glucose via a dTDP-glucose pathway. The exact biosynthetic route for the N-methyl-L-glucosamine moiety is unknown, though the biosynthetic gene cluster have been proposed.

dTDP-L-Rha biosynthesis, Glc-1P => dTDP-L-Rha (module M00793, partly present)
1) D-Glucose 1-phosphate => dTDP-glucose. dTTP + D-Glucose 1-phosphate <=> Diphosphate + dTDP-glucose (R02328, EC 2.7.7.24). Catalysed by glucose-1-phosphate thymidylyltransferase: rfbA (QNK12_26995).
2) dTDP-glucose => dTDP-4-oxo-6-deoxy-D-glucose. dTDP-glucose <=> dTDP-4-oxo-6-deoxy-D-glucose + H2O (R06513, EC 4.2.1.46). Catalysed by dTDP-glucose 4,6-dehydratase: rfbB (QNK12_26990).
3) dTDP-4-oxo-6-deoxy-D-glucose => dTDP-4-dehydro-beta-L-rhamnose. Reaction R06514.
4) dTDP-4-dehydro-beta-L-rhamnose => dTDP-L-rhamnose. dTDP-L-rhamnose + NADP+ <=> dTDP-4-dehydro-beta-L-rhamnose + NADPH + H+ (R02777, EC 1.1.1.133). Catalysed by dTDP-4-dehydrorhamnose reductase: QNK12_29530.

Further reactions
* D-Glucose 1-phosphate <=> D-Glucose 6-phosphate (R08639, EC 5.4.2.2). Catalysed by phosphoglucomutase: QNK12_05815.
* 1D-myo-Inositol 3-phosphate => myo-Inositol. 1D-myo-Inositol 3-phosphate + H2O <=> myo-Inositol + Orthophosphate (R01187, EC 3.1.3.25). Catalysed by myo-inositol-1(or 4)-monophosphatase: QNK12_08340, QNK12_28300.
* D-Glucose => D-Glucose 6-phosphate. ATP + D-Glucose <=> ADP + D-Glucose 6-phosphate (R00299, EC 2.7.1.2). Catalysed by glucokinase: QNK12_22995, QNK12_27505.
